Organism: Pisum sativum
Source: MapMan bin assignment (PLAZA 5.0)

Calcium cation-transporting (4):
Psat4g163160, Psat4g163120, Psat5g037840, Psat3g047560

Calcium cation-transporting (12):
Psat1g143200, Psat4g082120, Psat6g092520, Psat7g202160, Psat5g039280, Psat5g307160, Psat2g171320, Psat5g257040, Psat3g061280, Psat7g261120, Psat7g261080, Psat7g055760

MapMan bin: Solute transport > primary active transport > P-type ATPase superfamily > P2 family
Identifier: 24.1.2.2
Parent bin: Solute transport > primary active transport > P-type ATPase superfamily
Child terms with annotated genes: Solute transport > primary active transport > P-type ATPase superfamily > P2 family > P2A-type calcium cation-transporting ATPase (ECA) (4); Solute transport > primary active transport > P-type ATPase superfamily > P2 family > P2B-type calcium cation-transporting ATPase (ACA) (12)
